Organism: Rattus norvegicus (translated from human by orthology)
Evidence: text mining, prediction, high-throughput screens or automatic expansion of pathway diagrams; not curated as such by hand

Text-mined or predicted regulation:
Esr1 induces transcription of [this gene product] [ExTRI, PAZAR, DoRothEA confidence D; PMID 18722709]
Transcription factors without a cited paper, each regulates transcription of [this gene product]: A0A8I5ZMQ8, A6IHU9, E2f4, Egr1, Ets1, Fos, Foxa1, Foxp1, Gata2, Gata3, Mitf, Prdm14, Tfap2c [PAZAR, DoRothEA confidence D]; A6ILF7, Adnp, B0BMU5, Foxk2, Nr2c2, Rxra, Setdb1 [ReMap, DoRothEA confidence D]; Hnf4a [PAZAR, ReMap, DoRothEA confidence B]; Zeb1 [ENCODE-proximal]

Target: Stx18
Identifier: Q68FW4
Protein name: Syntaxin-18